Organism: Cnuibacter physcomitrellae XAT, genome GCF_002096055.1 (Actinomycetota); 5 of 5 orthologous groups of one pathway present.

- DeoD, Purine-nucleoside phosphorylase (COG0813; EC 2.4.2.1): B5808_RS15735 (WP_085020644.1, 232 aa)
- XapA, Purine nucleoside phosphorylase (COG0005; EC 2.4.2.1): B5808_RS12940 (WP_085020163.1, 277 aa)
- Apt, Adenine/guanine phosphoribosyltransferases (COG0503; EC 2.4.2.7): B5808_RS05965 (WP_268235441.1, 174 aa)
- HptA, Hypoxanthine-guanine phosphoribosyltransferase (COG0634; EC 2.4.2.8): B5808_RS04140 (WP_085018645.1, 183 aa)
- Hpt1, Hypoxanthine phosphoribosyltransferase (COG2236; EC  2.4.2.8;EC 2.4.2.22): B5808_RS10525 (WP_085019748.1, 179 aa)

Pathway or system: Purine salvage.
